Protoporphyrin-IX biosynthesis in Microbotryum silenes-dioicae

Class: Porphyrin-containing compound metabolism. Proteins placed by automatic annotation (unreviewed entries).

Sub-pathway: 5-aminolevulinate from glycine
Step 1 of 1: 5-aminolevulinate synthase (EC 2.3.1.37). Genes: BQ5605_C013g07316 (BQ5605_C013G07316, A0A2X0MKY0)
  succinyl-CoA + glycine + H(+) = 5-aminolevulinate + CO2 + CoA [RHEA:12921]

Sub-pathway: coproporphyrinogen-III from 5-aminolevulinate
Step 1 of 4: porphobilinogen synthase (EC 4.2.1.24). Genes: BQ5605_C034g11258 (BQ5605_C034G11258, A0A2X0MK04)
  2 5-aminolevulinate = porphobilinogen + 2 H2O + H(+) [RHEA:24064]
Step 2 of 4: hydroxymethylbilane synthase (EC 2.5.1.61). Genes: BQ5605_C007g04520 (BQ5605_C007G04520, A0A2X0M7B3)
  4 porphobilinogen + H2O = hydroxymethylbilane + 4 NH4(+) [RHEA:13185]
Step 4 of 4: uroporphyrinogen decarboxylase (EC 4.1.1.37). Genes: BQ5605_C008g05140 (BQ5605_C008G05140, A0A2X0MGE2)
  uroporphyrinogen III + 4 H(+) = coproporphyrinogen III + 4 CO2 [RHEA:19865]
  uroporphyrinogen I + 4 H(+) = coproporphyrinogen I + 4 CO2 [RHEA:31239]

Not placed at a step:
Other members. Genes: BQ5605_C011g06592 (BQ5605_C011G06592, A0A2X0LTR1), BQ5605_C008g05192 (BQ5605_C008G05192, A0A2X0MFT5)
